A KEGG organism pathway
Organism: Xylophilus rhododendri (Prokaryotes > Bacteria > Betaproteobacteria > Xylophilus)
The steps and any description are KEGG's general ones. This genome's genes are matched to them by orthology.

[Reaction sequence 1 (genes listed for only part of it)]
1. Tetrahydrofolate <=> 5,10-Methylenetetrahydrofolate. 5,10-Methylenetetrahydrofolate + Glycine + H2O <=> Tetrahydrofolate + L-Serine (R00945, EC 2.1.2.1). Catalysed by glycine hydroxymethyltransferase: GT347_14145, GT347_19795.
2. 5,10-Methylenetetrahydrofolate <=> 5,10-Methenyltetrahydrofolate. 5,10-Methylenetetrahydrofolate + NADP+ <=> 5,10-Methenyltetrahydrofolate + NADPH (R01220, EC 1.5.1.5). Catalysed by methylenetetrahydrofolate dehydrogenase (NADP+) / methenyltetrahydrofolate cyclohydrolase: folD (GT347_03795).
3. 5,10-Methenyltetrahydrofolate <=> 10-Formyltetrahydrofolate. 5,10-Methenyltetrahydrofolate + H2O <=> 10-Formyltetrahydrofolate + H+ (R01655, EC 3.5.4.9). Catalysed by methylenetetrahydrofolate dehydrogenase (NADP+) / methenyltetrahydrofolate cyclohydrolase: folD.
4. 10-Formyltetrahydrofolate <=> Tetrahydrofolate. Reaction R00943. No gene is listed for this step.

[Reaction sequence 2 (genes listed for only part of it)]
1. L-Methionine => S-Adenosyl-L-methionine. Orthophosphate + Diphosphate + S-Adenosyl-L-methionine <=> ATP + L-Methionine + H2O (R00177, EC 2.5.1.6). Catalysed by S-adenosylmethionine synthetase: GT347_09690.
2. S-Adenosyl-L-methionine => S-Adenosyl-L-homocysteine. S-Adenosyl-L-methionine + DNA cytosine <=> S-Adenosyl-L-homocysteine + 5-Methylcytosine in DNA (R04858, EC 2.1.1.37). Catalysed by DNA (cytosine-5)-methyltransferase 1: GT347_20085.
3. S-Adenosyl-L-homocysteine => L-Homocysteine. S-Adenosyl-L-homocysteine + H2O <=> Adenosine + L-Homocysteine (R00192, EC 3.13.2.1). Catalysed by adenosylhomocysteinase: GT347_17435.
4. L-Serine + L-Homocysteine => L-Cystathionine. Reaction R01290. No gene is listed for this step.

[Further reactions]
5-Methyltetrahydrofolate <=> Tetrahydrofolate. 5-Methyltetrahydrofolate + L-Homocysteine <=> Tetrahydrofolate + L-Methionine (R00946, EC 2.1.1.13). Catalysed by 5-methyltetrahydrofolate--homocysteine methyltransferase: GT347_12640, metH (GT347_12775).
5,10-Methylenetetrahydrofolate <=> Dihydrofolate. dUMP + 5,10-Methylenetetrahydrofolate <=> Dihydrofolate + dTMP (R02101, EC 2.1.1.45). Catalysed by thymidylate synthase: GT347_19750.
Dihydrofolate <=> Tetrahydrofolate. Tetrahydrofolate + NAD+ <=> Dihydrofolate + NADH + H+ (R00936, EC 1.5.1.3). Catalysed by dihydrofolate reductase: GT347_19745.
Dihydrofolate <=> Tetrahydrofolate. Tetrahydrofolate + NADP+ <=> Dihydrofolate + NADPH + H+ (R00939, EC 1.5.1.3). Catalysed by dihydrofolate reductase: GT347_19745.
5,10-Methylenetetrahydrofolate => 5-Methyltetrahydrofolate. 5-Methyltetrahydrofolate + NAD+ <=> 5,10-Methylenetetrahydrofolate + NADH + H+ (R07168, EC 1.5.1.54). Catalysed by methylenetetrahydrofolate reductase (NADH): metF (GT347_17445).
Folinic acid => 5,10-Methenyltetrahydrofolate. ATP + Folinic acid + H+ <=> ADP + Orthophosphate + 5,10-Methenyltetrahydrofolate (R02301, EC 6.3.3.2). Catalysed by 5-formyltetrahydrofolate cyclo-ligase: GT347_17205.
5,10-Methenyltetrahydrofolate => Tetrahydrofolate. 5'-Phosphoribosylglycinamide + 5,10-Methenyltetrahydrofolate + H2O <=> 5'-Phosphoribosyl-N-formylglycinamide + Tetrahydrofolate (R04326, EC 2.1.2.2). Catalysed by phosphoribosylglycinamide formyltransferase 1: GT347_21165.
10-Formyltetrahydrofolate => Tetrahydrofolate. 10-Formyltetrahydrofolate + H2O <=> Formate + Tetrahydrofolate (R00944, EC 3.5.1.10). Catalysed by formyltetrahydrofolate deformylase: purU (GT347_14785).
10-Formyltetrahydrofolate <=> Tetrahydrofolate. 10-Formyltetrahydrofolate + 5'-Phosphoribosylglycinamide <=> Tetrahydrofolate + 5'-Phosphoribosyl-N-formylglycinamide (R04325, EC 2.1.2.2). Catalysed by phosphoribosylglycinamide formyltransferase 1: GT347_21165.
10-Formyltetrahydrofolate <=> Tetrahydrofolate. 10-Formyltetrahydrofolate + 1-(5'-Phosphoribosyl)-5-amino-4-imidazolecarboxamide <=> Tetrahydrofolate + 1-(5'-Phosphoribosyl)-5-formamido-4-imidazolecarboxamide (R04560, EC 2.1.2.3). Catalysed by phosphoribosylaminoimidazolecarboxamide formyltransferase / IMP cyclohydrolase: purH (GT347_09935).
Folate => Tetrahydrofolate. Tetrahydrofolate + 2 NAD+ <=> Folate + 2 NADH + 2 H+ (R00937, EC 1.5.1.3). Catalysed by dihydrofolate reductase: GT347_19745.
Folate => Tetrahydrofolate. Tetrahydrofolate + 2 NADP+ <=> Folate + 2 NADPH + 2 H+ (R00940, EC 1.5.1.3). Catalysed by dihydrofolate reductase: GT347_19745.
Folate <=> Dihydrofolate. Dihydrofolate + NAD+ <=> Folate + NADH + H+ (R02235, EC 1.5.1.3). Catalysed by dihydrofolate reductase: GT347_19745.
Folate <=> Dihydrofolate. Dihydrofolate + NADP+ <=> Folate + NADPH + H+ (R02236, EC 1.5.1.3). Catalysed by dihydrofolate reductase: GT347_19745.

[Other genes on the map]
lpdA (GT347_03765): dihydrolipoyl dehydrogenase [K00382; EC 1.8.1.4]
lpdA (GT347_23890): dihydrolipoyl dehydrogenase [K00382; EC 1.8.1.4]
gcvH (GT347_10805): glycine cleavage system protein GcvH [K02437]

The pathway described above: One carbon pool by folate - Xylophilus rhododendri
KEGG pathway xyk00670
Class: Metabolism > Metabolism of cofactors and vitamins

[Modules complete in this genome]
Tetrahydrofolate biosynthesis, GTP => THF (M00126)
